Pathway: Thiamine metabolism - Mycolicibacter sinensis
KEGG pathway mjd00730
Organism: Mycolicibacter sinensis (Prokaryotes > Bacteria > Actinomycetota > Mycolicibacter)
Genes are placed on KEGG's reference pathway by orthology. The organism may not use every step.
Class: Metabolism > Metabolism of cofactors and vitamins

Thiamine biosynthesis, prokaryotes, AIR (+ DXP/glycine) => TMP/TPP (module M00895, partly present):
(1) Sulfur-carrier protein => Adenylyl-[sulfur-carrier protein]. Reaction R07459. No gene is listed for this step.
(2) Adenylyl-[sulfur-carrier protein] => Thiocarboxy-[sulfur-carrier protein]. Reaction R07461. No gene is listed for this step.
(3) New starting compound: Glycine => Iminoglycine. Glycine + Oxygen <=> Iminoglycine + Hydrogen peroxide (R07463, EC 1.4.3.19). Catalysed by glycine oxidase: thiO (JDM601_0386).
(4) 1-Deoxy-D-xylulose 5-phosphate + Iminoglycine + Thiocarboxy-[sulfur-carrier protein] => 2-[(2R,5Z)-2-Carboxy-4-methylthiazol-5(2H)-ylidene]ethyl phosphate. 1-Deoxy-D-xylulose 5-phosphate + Iminoglycine + Thiocarboxy-[sulfur-carrier protein] <=> 2-[(2R,5Z)-2-Carboxy-4-methylthiazol-5(2H)-ylidene]ethyl phosphate + Sulfur-carrier protein + 2 H2O (R10247, EC 2.8.1.10). Catalysed by thiazole synthase: thiG (JDM601_0388).
(5) 2-[(2R,5Z)-2-Carboxy-4-methylthiazol-5(2H)-ylidene]ethyl phosphate => 2-(2-Carboxy-4-methylthiazol-5-yl)ethyl phosphate. Reaction R09977. No gene is listed for this step.
(6) New starting compound: Aminoimidazole ribotide => 4-Amino-2-methyl-5-(phosphooxymethyl)pyrimidine. Aminoimidazole ribotide + S-Adenosyl-L-methionine <=> 4-Amino-2-methyl-5-(phosphooxymethyl)pyrimidine + 5'-Deoxyadenosine + L-Methionine + Formate + CO (R03472, EC 4.1.99.17). Catalysed by phosphomethylpyrimidine synthase: thiC (JDM601_0395).
(7) 4-Amino-2-methyl-5-(phosphooxymethyl)pyrimidine => 4-Amino-5-hydroxymethyl-2-methylpyrimidine diphosphate. ATP + 4-Amino-2-methyl-5-(phosphooxymethyl)pyrimidine <=> ADP + 4-Amino-5-hydroxymethyl-2-methylpyrimidine diphosphate (R04509, EC 2.7.4.7). Catalysed by hydroxymethylpyrimidine/phosphomethylpyrimidine kinase: thiD (JDM601_0394).
(8) 4-Amino-5-hydroxymethyl-2-methylpyrimidine diphosphate + 2-(2-Carboxy-4-methylthiazol-5-yl)ethyl phosphate => Thiamin monophosphate. 4-Amino-5-hydroxymethyl-2-methylpyrimidine diphosphate + 2-(2-Carboxy-4-methylthiazol-5-yl)ethyl phosphate <=> Thiamin monophosphate + Diphosphate + CO2 (R10712, EC 2.5.1.3). Catalysed by thiamine-phosphate pyrophosphorylase: thiE (JDM601_0385).
(9) Thiamin monophosphate => Thiamin diphosphate. ATP + Thiamin monophosphate <=> ADP + Thiamin diphosphate (R00617, EC 2.7.4.16). Catalysed by thiamine-monophosphate kinase: thiL (JDM601_2682).

Thiamine salvage pathway, HMP/HET => TMP (module M00899, partly present):
(1) 5-(2-Hydroxyethyl)-4-methylthiazole => 4-Methyl-5-(2-phosphooxyethyl)thiazole. Reaction R04448. No gene is listed for this step.
(2) New starting compound: 4-Amino-5-hydroxymethyl-2-methylpyrimidine => 4-Amino-2-methyl-5-(phosphooxymethyl)pyrimidine. ATP + 4-Amino-5-hydroxymethyl-2-methylpyrimidine <=> ADP + 4-Amino-2-methyl-5-(phosphooxymethyl)pyrimidine (R03471, EC 2.7.1.49). Catalysed by hydroxymethylpyrimidine/phosphomethylpyrimidine kinase: thiD.
(3) 4-Amino-2-methyl-5-(phosphooxymethyl)pyrimidine => 4-Amino-5-hydroxymethyl-2-methylpyrimidine diphosphate. Reaction R04509 (thiD), as in step 7 of module M00895.
(4) 4-Amino-5-hydroxymethyl-2-methylpyrimidine diphosphate + 4-Methyl-5-(2-phosphooxyethyl)thiazole => Thiamin monophosphate. 4-Amino-5-hydroxymethyl-2-methylpyrimidine diphosphate + 4-Methyl-5-(2-phosphooxyethyl)thiazole <=> Diphosphate + Thiamin monophosphate (R03223, EC 2.5.1.3). Catalysed by thiamine-phosphate pyrophosphorylase: thiE.

Further reactions:
Thiamin monophosphate => Thiamine. Thiamin monophosphate + H2O <=> Thiamine + Orthophosphate (R02135, EC 3.1.3.100). Catalysed by ribosome biogenesis GTPase / thiamine phosphate phosphatase: JDM601_2964.
Thiamin diphosphate => Thiamin monophosphate. Thiamin diphosphate + H2O <=> Thiamin monophosphate + Orthophosphate (R00615, EC 3.6.1.-). Catalysed by ribosome biogenesis GTPase / thiamine phosphate phosphatase: JDM601_2964.
Thiamin diphosphate => Thiamin triphosphate. Thiamin diphosphate + ADP <=> Thiamin triphosphate + AMP (R11319, EC 2.7.4.3). Catalysed by adenylate kinase: adk (JDM601_3300).
Thiamine => 4-Amino-5-hydroxymethyl-2-methylpyrimidine + 5-(2-Hydroxyethyl)-4-methylthiazole. Thiamine + H2O <=> 4-Amino-5-hydroxymethyl-2-methylpyrimidine + 5-(2-Hydroxyethyl)-4-methylthiazole + H+ (R02133, EC 3.5.99.2). Catalysed by thiaminase (transcriptional activator TenA): JDM601_2729.
4-Amino-5-aminomethyl-2-methylpyrimidine => 4-Amino-5-hydroxymethyl-2-methylpyrimidine. 4-Amino-5-aminomethyl-2-methylpyrimidine + H2O <=> 4-Amino-5-hydroxymethyl-2-methylpyrimidine + Ammonia (R09993, EC 3.5.99.2). Catalysed by thiaminase (transcriptional activator TenA): JDM601_2729.
D-Glyceraldehyde 3-phosphate + Pyruvate => 1-Deoxy-D-xylulose 5-phosphate. Pyruvate + D-Glyceraldehyde 3-phosphate <=> 1-Deoxy-D-xylulose 5-phosphate + CO2 (R05636, EC 2.2.1.7). Catalysed by 1-deoxy-D-xylulose-5-phosphate synthase: dxs1 (JDM601_2427).
[Enzyme]-cysteine + L-Cysteine => [Enzyme]-S-sulfanylcysteine. [Enzyme]-cysteine + L-Cysteine <=> [Enzyme]-S-sulfanylcysteine + L-Alanine (R07460, EC 2.8.1.7). Catalysed by cysteine desulfurase: iscS (JDM601_2742).
